Organism: Sorangium cellulosum So ce56. Proteins placed by automatic annotation (unreviewed entries).

Member: cysteine desulfurase (EC 2.8.1.7). Genes: yfhO (sce7329, A9EXZ8)
  (sulfur carrier)-H + L-cysteine = (sulfur carrier)-SH + L-alanine [RHEA:43892]

Pathway: iron-sulfur cluster biosynthesis (cofactor biosynthesis) in Sorangium cellulosum So ce56.
